AT1G32860
Organism: Arabidopsis thaliana

Receptors in cell-cell communication lists:
- SHV3: listed by PlantPhoneDB; from STRING
- SVL1: listed by PlantPhoneDB; from STRING